AGORA2 Bacteroides fragilis str 3986 T B 9: Pentose phosphate pathway
Organism: Bacteroides fragilis str 3986 T B 9
18 reactions and 20 genes.

- ATP + 2-deoxy-D-ribose → 2-deoxy-D-ribose 5-phosphate(2-) + ADP + H+ in the cytosol. Deoxyribokinase (EC 2.7.1.15), encoded by M083_RS03030 or M083_RS02875. Rhea 30874; KEGG R02750; MetaNetX MNXR97781.
- 2-deoxy-D-ribose 5-phosphate(2-) ⇌ Acetaldehyde + Glyceraldehyde 3-phosphate in the cytosol. 2-Deoxy-D-ribose-5-phosphate acetaldehyde-lyase (EC 4.1.2.4), encoded by M083_RS20590. MetaNetX MNXR50871.
- Glyceraldehyde 3-phosphate + Sedoheptulose 7-phosphate ⇌ D-Erythrose 4-phosphate + D-Fructose 6-phosphate in the cytosol. Transaldolase (EC 2.2.1.2), encoded by M083_RS08065 or M083_RS07915. KEGG R01827; MetaNetX MNXR104715.
- Sedoheptulose 1,7-bisphosphate ⇌ Dihydroxyacetone phosphate + D-Erythrose 4-phosphate in the cytosol. Sedoheptulose 1,7-bisphosphate D-glyceraldehyde-3-phosphate-lyase (EC 4.1.2.13), encoded by M083_RS07635 or (M083_RS08025 or M083_RS07875). MetaNetX MNXR2186.
- D-Erythrose 4-phosphate + D-xylulose 5-phosphate(2-) ⇌ D-Fructose 6-phosphate + Glyceraldehyde 3-phosphate in the cytosol. Transketolase (EC 2.2.1.1), encoded by M083_RS13745 or M083_RS14175. KEGG R01830; MetaNetX MNXR104869.
- alpha-D-Ribose 5-phosphate + D-xylulose 5-phosphate(2-) ⇌ Glyceraldehyde 3-phosphate + Sedoheptulose 7-phosphate in the cytosol. Transketolase (EC 2.2.1.1), encoded by M083_RS14175 or M083_RS13745. MetaNetX MNXR104868.
- ATP + Sedoheptulose 7-phosphate → ADP + H+ + Sedoheptulose 1,7-bisphosphate in the cytosol. ATPSedoheptulose 7-phosphate 1-phosphotransferase (EC 2.7.1.11), encoded by M083_RS05875 or M083_RS20270. MetaNetX MNXR4174.
- 2-Dehydro-3-deoxy-D-gluconate 6-phosphate → Glyceraldehyde 3-phosphate + Pyruvate in the cytosol. 2-dehydro-3-deoxy-phosphogluconate aldolase (EC 4.1.2.14), no gene assigned.
- beta-D-glucose 6-phosphate + NADP+ ⇌ 6-phospho-D-glucono-1,5-lactone + H+ + NADPH in the cytosol. beta-D-Glucose-6-phosphateNADP+ 1-oxoreductase (EC 1.1.1.49), encoded by M083_RS12885. MetaNetX MNXR2456.
- 6-phospho-D-glucono-1,5-lactone + H2O → 6-Phospho-D-gluconate + H+ in the cytosol. 6-Phosphogluconolactonase (EC 3.1.1.31), encoded by M083_RS12880. Rhea 12559; KEGG R02035; MetaNetX MNXR102539.
- 6-Phospho-D-gluconate + NADP+ → CO2 + NADPH + D-ribulose 5-phosphate(2-) in the cytosol. Phosphogluconate Dehydrogenase (EC 1.1.1.351, 1.1.1.44), encoded by M083_RS12890. Rhea 10119; KEGG R01528; MetaNetX MNXR100389.
- D-ribulose 5-phosphate(2-) ⇌ D-xylulose 5-phosphate(2-) in the cytosol. Ribulose 5-Phosphate 3-Epimerase (EC 5.1.3.1), encoded by M083_RS05190. KEGG R01529; MetaNetX MNXR104083.
- alpha-D-Ribose 5-phosphate ⇌ D-ribulose 5-phosphate(2-) in the cytosol. Ribose-5-Phosphate Isomerase (EC 5.3.1.6), encoded by M083_RS06185 or (M083_RS14180 or M083_RS13750). MetaNetX MNXR104084.
- 6-Phospho-D-gluconate + NAD+ → CO2 + NADH + D-ribulose 5-phosphate(2-) in the cytosol. phosphogluconate dehydrogenase, NAD-dependent, encoded by M083_RS12890. MetaNetX MNXR22552.
- D-Glucose 6-phosphate + NADP+ → 6-phospho-D-glucono-1,5-lactone + H+ + NADPH in the cytosol. glucose 6-phosphate dehydrogenase, encoded by M083_RS12885.
- ATP + D-ribose → ADP + H+ + alpha-D-Ribose 5-phosphate in the cytosol. Ribokinase (EC 2.7.1.15), encoded by M083_RS02875 or M083_RS03030. MetaNetX MNXR103431.
- ATP + alpha-D-Ribose 5-phosphate ⇌ AMP + H+ + 5-Phospho-alpha-D-ribose 1-diphosphate in the cytosol. Phosphoribosylpyrophosphate Synthetase (EC 2.7.6.1), encoded by M083_RS11440. MetaNetX MNXR103215.
- ATP + D-xylulose → ADP + H+ + D-xylulose 5-phosphate(2-) in the cytosol. Xylulokinase (EC 2.7.1.17), no gene assigned. KEGG R01639; MetaNetX MNXR105255.

Genes: M083_RS03030, M083_RS02875, M083_RS20590, M083_RS07635, M083_RS08025, M083_RS07875, M083_RS12885, M083_RS12890, M083_RS05875, M083_RS20270, M083_RS12880, M083_RS11440, M083_RS05190, M083_RS06185, M083_RS14180, M083_RS13750, M083_RS08065, M083_RS07915, M083_RS14175, M083_RS13745